triacylglycerol degradation

Organism: Calotropis gigantea
Source: CgiganteaCyc enzyme list, placed on PMN pathways by enzyme name (computationally predicted pathway/genome database)

Identifier: LIPAS-PWY
Synonyms: triacylglyceride degradation; triacylglycerol hydrolysis; lipolysis
Pathway class: Fatty Acid and Lipid Degradation
Linked pathways: a 1-monoglyceride -> monoacylglycerol metabolism; a triglyceride -> diacylglycerol and triacylglycerol biosynthesis
Evidence in the reference record: computational

Summary (from the reference record of this pathway):
Triacylglycerol (TAG) degradation is critical to many plants for which lipids rather than carbohydrates are the major seed storage reserves. The breakdown of the seed storage lipid provides carbon skeletons and energy that can drive postgerminative plant growth before the plant root system and photosynthetic capacity are fully established. TAG degradation occurs in the seed oil body where TAG is deposited and stored. The liberated free fatty acids are transported to glyoxysomes where they are converted to acetyl-CoAs via the beta oxidation pathway (fatty acid β-oxidation II (peroxisome)). The acetyl-CoAs are eventually converted to carbohydrates via glyoxylate cycle (superpathway of glyoxylate cycle and fatty acid degradation). It is generally thought that the hydrolytic attack of TAG primarily occurs at the sn-1 or sn-3 positions but not the sn-2 position. Sn-2 monoacylglycerols are naturally racemized to sn-1 monoacylglycerols to be completely hydrolyzed by monoacylglycerol lipases (pg255 in). Despite the importance of the pathway for plants, there is still not much known about the plant enzymes and genes of the pathway, especially di- and mono-acylglycerol lipases. To date, only an Arabidopsis triacylglycerol lipase has been biochemically and genetically proven to play a role in the breakdown of seed storage TAG during seed germination.

Reactions in order:
1. a triacyl-sn-glycerol + H2O => a 1,2-diacyl-sn-glycerol + a fatty acid + H+ (EC 3.1.1.34, 3.1.1.3; TRIACYLGLYCEROL-LIPASE-RXN)
   enzyme: TGL1, encoded by CAL_G001478, CAL_G000047, CAL_G005169, CAL_G008103, CAL_G003524, CAL_G000440, CAL_G012435, CAL_G011022, CAL_G015826, CAL_G018050, CAL_G009854, CAL_G015824, CAL_G001574, CAL_G002477, CAL_G006283, CAL_G009527, CAL_G002474, CAL_G001420, CAL_G016768, CAL_G001573, CAL_G009749, CAL_G002475, CAL_G009423, CAL_G013040, CAL_G013398, CAL_G008847, CAL_G015823, CAL_G009748, CAL_G013859, CAL_G001728, CAL_G015825, CAL_G003741, CAL_G014610, CAL_G013860, CAL_G010170, CAL_G003041, CAL_G010682, CAL_G009747, CAL_G000599, CAL_G000676, CAL_G001729, CAL_G003019, CAL_G019205, CAL_G018945, CAL_G003739, CAL_G001422, CAL_G015339, CAL_G002476, CAL_G010280, CAL_G001647, CAL_G007112, CAL_G001421, CAL_G002640, CAL_G008075, CAL_G008077, CAL_G014244, CAL_G003018, CAL_G008076, CAL_G008102, CAL_G009142, CAL_G013895, CAL_G019431
2. a 1,2-diacyl-sn-glycerol + H2O => a 2-acylglycerol + a fatty acid + H+ (EC 3.1.1.116, 3.1.1.79, 3.1.1.34; RXN-1602)
   no enzyme is linked to this step in the database
3. a 2-acylglycerol + H2O => glycerol + a fatty acid + H+ (EC 3.1.1.23, 3.1.1.79; RXN-7952)
   enzyme: 2-monoacylglycerol acylhydrolase, encoded by CAL_G017179

Genes (63): CAL_G001478, CAL_G000047, CAL_G005169, CAL_G008103, CAL_G003524, CAL_G000440, CAL_G012435, CAL_G011022, CAL_G015826, CAL_G018050, CAL_G009854, CAL_G015824, CAL_G001574, CAL_G002477, CAL_G006283, CAL_G009527, CAL_G002474, CAL_G001420, CAL_G016768, CAL_G001573, CAL_G009749, CAL_G002475, CAL_G009423, CAL_G013040, CAL_G013398, CAL_G008847, CAL_G015823, CAL_G009748, CAL_G013859, CAL_G001728, CAL_G015825, CAL_G003741, CAL_G014610, CAL_G013860, CAL_G010170, CAL_G003041, CAL_G010682, CAL_G009747, CAL_G000599, CAL_G000676, CAL_G001729, CAL_G003019, CAL_G019205, CAL_G018945, CAL_G003739, CAL_G001422, CAL_G015339, CAL_G002476, CAL_G010280, CAL_G001647, CAL_G007112, CAL_G001421, CAL_G002640, CAL_G008075, CAL_G008077, CAL_G014244, CAL_G003018, CAL_G008076, CAL_G008102, CAL_G009142, CAL_G013895, CAL_G019431, CAL_G017179
